Fhip2a
Organism: Rattus norvegicus (translated from human by orthology)
Identifier: A0A8I5ZMI3

Regulation collected from pathway and interaction resources:
A0A0G2JSI8 regulates transcription of Fhip2a [HTRIdb; PMID 20610535]
Foxp3 regulates transcription of Fhip2a [HTRIdb; PMID 20554955]